MapMan bin: Cell wall organisation > cellulose > cellulose modification > class-C endo-1,4-beta-glucanase
Species: Solanum tuberosum
Database: MapMan bin assignment (Mercator4 v7, UniTato)
Identifier: 21.1.3.2
Parent bin: Cell wall organisation > cellulose > cellulose modification

Genes assigned to this bin (3):
- Soltu.DM.02G001810
- Soltu.DM.08G028990
- Soltu.DM.12G008400
